# Aminoacyl-tRNA biosynthesis - Enterobacter huaxiensis
KEGG pathway ehu00970
Organism: Enterobacter huaxiensis (Prokaryotes > Bacteria > Enterobacteria > Enterobacter)
Genes are placed on KEGG's reference pathway by orthology. The organism may not use every step.
Class: Genetic Information Processing > Translation

## Reactions
* L-Tyrosine => L-Tyrosyl-tRNA(Tyr). ATP + L-Tyrosine + tRNA(Tyr) <=> AMP + Diphosphate + L-Tyrosyl-tRNA(Tyr) (R02918, EC 6.1.1.1). Catalysed by tyrosyl-tRNA synthetase: tyrS (D5067_0013110).
* L-Alanine => L-Alanyl-tRNA. ATP + L-Alanine + tRNA(Ala) <=> AMP + Diphosphate + L-Alanyl-tRNA (R03038, EC 6.1.1.7). Catalysed by alanyl-tRNA synthetase: alaS (D5067_0005260), D5067_0019515.
* L-Arginine => L-Arginyl-tRNA(Arg). ATP + L-Arginine + tRNA(Arg) <=> AMP + Diphosphate + L-Arginyl-tRNA(Arg) (R03646, EC 6.1.1.19). Catalysed by arginyl-tRNA synthetase: argS (D5067_0009240).
* L-Asparagine => L-Asparaginyl-tRNA(Asn). ATP + L-Asparagine + tRNA(Asn) <=> AMP + Diphosphate + L-Asparaginyl-tRNA(Asn) (R03648, EC 6.1.1.22). Catalysed by asparaginyl-tRNA synthetase: asnS (D5067_0015090).
* L-Cysteine => L-Cysteinyl-tRNA(Cys). ATP + L-Cysteine + tRNA(Cys) <=> AMP + Diphosphate + L-Cysteinyl-tRNA(Cys) (R03650, EC 6.1.1.16). Catalysed by cysteinyl-tRNA synthetase: cysS (D5067_0017400).
* L-Glutamine => Glutaminyl-tRNA. ATP + L-Glutamine + tRNA(Gln) <=> AMP + Diphosphate + Glutaminyl-tRNA (R03652, EC 6.1.1.18). Catalysed by glutaminyl-tRNA synthetase: glnS (D5067_0016445).
* Glycine => Glycyl-tRNA(Gly). ATP + Glycine + tRNA(Gly) <=> AMP + Diphosphate + Glycyl-tRNA(Gly) (R03654, EC 6.1.1.14). Catalysed by glycyl-tRNA synthetase alpha chain: glyQ (D5067_0022280); glycyl-tRNA synthetase beta chain: glyS (D5067_0022275).
* L-Histidine => L-Histidyl-tRNA(His). ATP + L-Histidine + tRNA(His) <=> AMP + Diphosphate + L-Histidyl-tRNA(His) (R03655, EC 6.1.1.21). Catalysed by histidyl-tRNA synthetase: hisS (D5067_0006335).
* L-Isoleucine => L-Isoleucyl-tRNA(Ile). ATP + L-Isoleucine + tRNA(Ile) <=> AMP + Diphosphate + L-Isoleucyl-tRNA(Ile) (R03656, EC 6.1.1.5). Catalysed by isoleucyl-tRNA synthetase: ileS (D5067_0019540).
* L-Leucine => L-Leucyl-tRNA. ATP + L-Leucine + tRNA(Leu) <=> AMP + Diphosphate + L-Leucyl-tRNA (R03657, EC 6.1.1.4). Catalysed by leucyl-tRNA synthetase: leuS (D5067_0016580).
* L-Lysine => L-Lysyl-tRNA. ATP + L-Lysine + tRNA(Lys) <=> AMP + Diphosphate + L-Lysyl-tRNA (R03658, EC 6.1.1.6). Catalysed by lysyl-tRNA synthetase, class II: lysS (D5067_0004285).
* L-Methionine => L-Methionyl-tRNA. ATP + L-Methionine + tRNA(Met) <=> AMP + Diphosphate + L-Methionyl-tRNA (R03659, EC 6.1.1.10). Catalysed by methionyl-tRNA synthetase: metG (D5067_0007855).
* L-Methionyl-tRNA + 10-Formyltetrahydrofolate <=> Tetrahydrofolate + N-Formylmethionyl-tRNA (R03940, EC 2.1.2.9). Catalysed by methionyl-tRNA formyltransferase: D5067_0002175.
* L-Phenylalanine => L-Phenylalanyl-tRNA(Phe). ATP + L-Phenylalanine + tRNA(Phe) <=> AMP + Diphosphate + L-Phenylalanyl-tRNA(Phe) (R03660, EC 6.1.1.20). Catalysed by phenylalanyl-tRNA synthetase alpha chain: pheS (D5067_0013545); phenylalanyl-tRNA synthetase beta chain: pheT (D5067_0013540).
* L-Proline => L-Prolyl-tRNA(Pro). ATP + L-Proline + tRNA(Pro) <=> AMP + Diphosphate + L-Prolyl-tRNA(Pro) (R03661, EC 6.1.1.15). Catalysed by prolyl-tRNA synthetase: proS (D5067_0018695).
* L-Serine => L-Seryl-tRNA(Ser). ATP + L-Serine + tRNA(Ser) <=> AMP + Diphosphate + L-Seryl-tRNA(Ser) (R03662, EC 6.1.1.11). Catalysed by seryl-tRNA synthetase: serS (D5067_0015255).
* L-Threonine => L-Threonyl-tRNA(Thr). ATP + L-Threonine + tRNA(Thr) <=> AMP + Diphosphate + L-Threonyl-tRNA(Thr) (R03663, EC 6.1.1.3). Catalysed by threonyl-tRNA synthetase: thrS (D5067_0013570).
* L-Tryptophan => L-Tryptophanyl-tRNA(Trp). ATP + L-Tryptophan + tRNA(Trp) <=> AMP + Diphosphate + L-Tryptophanyl-tRNA(Trp) (R03664, EC 6.1.1.2). Catalysed by tryptophanyl-tRNA synthetase: trpS (D5067_0001785), trpS (D5067_0020270).
* L-Valine => L-Valyl-tRNA(Val). ATP + L-Valine + tRNA(Val) <=> AMP + Diphosphate + L-Valyl-tRNA(Val) (R03665, EC 6.1.1.9). Catalysed by valyl-tRNA synthetase: D5067_0002565.
* L-Aspartate => L-Aspartyl-tRNA(Asp). tRNA(Asp) + L-Aspartate + ATP <=> L-Aspartyl-tRNA(Asp) + Diphosphate + AMP (R05577, EC 6.1.1.12). Catalysed by aspartyl-tRNA synthetase: aspS (D5067_0009280).
* L-Glutamate => L-Glutamyl-tRNA(Glu). tRNA(Glu) + L-Glutamate + ATP <=> L-Glutamyl-tRNA(Glu) + Diphosphate + AMP (R05578, EC 6.1.1.17). Catalysed by glutamyl-tRNA synthetase: gltX (D5067_0006760).
* L-Serine => L-Seryl-tRNA(Sec). ATP + L-Serine + tRNA(Sec) <=> AMP + Diphosphate + L-Seryl-tRNA(Sec) (R08218, EC 6.1.1.11). Catalysed by seryl-tRNA synthetase: serS.
* L-Seryl-tRNA(Sec) => L-Selenocysteinyl-tRNA(Sec). L-Seryl-tRNA(Sec) + Selenophosphoric acid <=> L-Selenocysteinyl-tRNA(Sec) + Orthophosphate (R08219, EC 2.9.1.1). Catalysed by L-seryl-tRNA(Ser) seleniumtransferase: D5067_0020615, D5067_0022425.

## Other genes on the map
* D5067_0001100: tRNA-Ala [K14218]
* D5067_0006775: tRNA-Ala [K14218]
* D5067_0006780: tRNA-Ala [K14218]
* D5067_0018650: tRNA-Ala [K14218]
* D5067_0022625: tRNA-Ala [K14218]
* D5067_0000855: tRNA-Arg [K14219]
* D5067_0005275: tRNA-Arg [K14219]
* D5067_0005280: tRNA-Arg [K14219]
* D5067_0005285: tRNA-Arg [K14219]
* D5067_0005290: tRNA-Arg [K14219]
* D5067_0006995: tRNA-Arg [K14219]
* D5067_0017325: tRNA-Arg [K14219]
* D5067_0008595: tRNA-Asn [K14220]
* D5067_0008605: tRNA-Asn [K14220]
* D5067_0008660: tRNA-Asn [K14220]
* D5067_0008685: tRNA-Asn [K14220]
* D5067_0018580: tRNA-Asp [K14221]
* D5067_0018635: tRNA-Asp [K14221]
* D5067_0022610: tRNA-Asp [K14221]
* D5067_0008975: tRNA-Cys [K14222]
* D5067_0016490: tRNA-Gln [K14223]
* D5067_0016495: tRNA-Gln [K14223]
* D5067_0016505: tRNA-Gln [K14223]
* D5067_0016510: tRNA-Gln [K14223]
* D5067_0002225: tRNA-Glu [K14224]
* D5067_0005970: tRNA-Glu [K14224]
* D5067_0021245: tRNA-Glu [K14224]
* D5067_0023230: tRNA-Glu [K14224]
* D5067_0004300: tRNA-Gly [K14225]
* D5067_0008970: tRNA-Gly [K14225]
* D5067_0021060: tRNA-Gly [K14225]
* D5067_0021065: tRNA-Gly [K14225]
* D5067_0021070: tRNA-Gly [K14225]
* D5067_0022145: tRNA-Gly [K14225]
* D5067_0000860: tRNA-His [K14226]
* D5067_0001095: tRNA-Ile [K14227]
* D5067_0018655: tRNA-Ile [K14227]
* D5067_0022630: tRNA-Ile [K14227]
* D5067_0000865: tRNA-Leu [K14228]
* D5067_0002775: tRNA-Leu [K14228]
* D5067_0008980: tRNA-Leu [K14228]
* D5067_0016485: tRNA-Leu [K14228]
* D5067_0019830: tRNA-Leu [K14228]
* D5067_0019835: tRNA-Leu [K14228]
* D5067_0019840: tRNA-Leu [K14228]
* D5067_0020440: tRNA-Leu [K14228]
* D5067_0006740: tRNA-Lys [K14229]
* D5067_0016180: tRNA-Lys [K14229]
* D5067_0016185: tRNA-Lys [K14229]
* D5067_0016190: tRNA-Lys [K14229]
* D5067_0016200: tRNA-Lys [K14229]
* D5067_0002785: tRNA-Met [K14230]
* D5067_0003255: tRNA-Ile [K14230]
* D5067_0004640: tRNA-Met [K14230]
* D5067_0004645: tRNA-Met [K14230]
* D5067_0004650: tRNA-Met [K14230]
* D5067_0016480: tRNA-Met [K14230]
* D5067_0016500: tRNA-Met [K14230]
* D5067_0003790: tRNA-Phe [K14231]
* D5067_0021225: tRNA-Phe [K14231]
* D5067_0000870: tRNA-Pro [K14232]
* D5067_0007520: tRNA-Pro [K14232]
* D5067_0022190: tRNA-Pro [K14232]
* D5067_0005270: tRNA-Ser [K14233]
* D5067_0014455: tRNA-Ser [K14233]
* D5067_0014475: tRNA-Ser [K14233]
* D5067_0014860: tRNA-Ser [K14233]
* D5067_0014870: tRNA-Ser [K14233]
* D5067_0002240: tRNA-Thr [K14234]
* D5067_0018335: tRNA-Thr [K14234]
* D5067_0022140: tRNA-Thr [K14234]
* D5067_0022155: tRNA-Thr [K14234]
* D5067_0022605: tRNA-Trp [K14235]
* D5067_0010115: tRNA-Tyr [K14236]
* D5067_0010120: tRNA-Tyr [K14236]
* D5067_0022150: tRNA-Tyr [K14236]
* D5067_0006745: tRNA-Val [K14237]
* D5067_0006750: tRNA-Val [K14237]
* D5067_0006755: tRNA-Val [K14237]
* D5067_0013255: tRNA-Val [K14237]
* D5067_0013260: tRNA-Val [K14237]
* D5067_0016195: tRNA-Val [K14237]
* D5067_0000515: tRNA-Sec [K14238]
